Organism: Caballeronia temeraria. Proteins placed by automatic annotation (unreviewed entries).

Sub-pathway: 5-aminolevulinate from L-glutamyl-tRNA(Glu)
Step 1 of 2: glutamyl-tRNA reductase (EC 1.2.1.70). Genes: hemA (AWB76_07091, A0A158DKC9)
  (S)-4-amino-5-oxopentanoate + tRNA(Glu) + NADP(+) = L-glutamyl-tRNA(Glu) + NADPH + H(+) [RHEA:12344]
Step 2 of 2: glutamate-1-semialdehyde 2,1-aminomutase (EC 5.4.3.8). Genes: hemL (AWB76_00248, A0A157Z891)
  (S)-4-amino-5-oxopentanoate = 5-aminolevulinate [RHEA:14265]

Sub-pathway: coproporphyrinogen-III from 5-aminolevulinate
Step 1 of 4: porphobilinogen synthase (EC 4.2.1.24). Genes: AWB76_05915 (A0A158CS32)
  2 5-aminolevulinate = porphobilinogen + 2 H2O + H(+) [RHEA:24064]
Step 2 of 4: hydroxymethylbilane synthase (EC 2.5.1.61). Genes: hemC (AWB76_00140, A0A157Z3V1)
  4 porphobilinogen + H2O = hydroxymethylbilane + 4 NH4(+) [RHEA:13185]
Step 4 of 4: uroporphyrinogen decarboxylase (EC 4.1.1.37). Genes: hemE (AWB76_00550, A0A157ZE59)
  uroporphyrinogen III + 4 H(+) = coproporphyrinogen III + 4 CO2 [RHEA:19865]

Sub-pathway: protoporphyrinogen-IX from coproporphyrinogen-III (AdoMet route)
Step 1 of 1: coproporphyrinogen dehydrogenase (EC 1.3.98.3). Genes: AWB76_00224 (A0A157Z5R3)
  coproporphyrinogen III + 2 S-adenosyl-L-methionine = protoporphyrinogen IX + 2 5'-deoxyadenosine + 2 L-methionine + 2 CO2 [RHEA:15425]

Sub-pathway: protoporphyrinogen-IX from coproporphyrinogen-III (O2 route)
Step 1 of 1: coproporphyrinogen oxidase (EC 1.3.3.3). Genes: hemF (AWB76_00371, A0A157ZBE1)
  coproporphyrinogen III + O2 + 2 H(+) = protoporphyrinogen IX + 2 CO2 + 2 H2O [RHEA:18257]

Sub-pathway: protoporphyrin-IX from protoporphyrinogen-IX
Step 1 of 1. Genes: AWB76_06199 (A0A158CYX7)
  protoporphyrinogen IX + 3 A = protoporphyrin IX + 3 AH2 [RHEA:62000]

Pathway: protoporphyrin-IX biosynthesis (porphyrin-containing compound metabolism) in Caballeronia temeraria.
